Organism: Tripterygium wilfordii
Source: MapMan bin assignment (PLAZA 5.0)

Genes assigned to this bin (2):
- TWI56G1015
- TWI12G0955

MapMan bin: Protein biosynthesis > ribosome biogenesis > small ribosomal subunit (SSU) > SSU processome > pre-40S ribosomal subunit nuclear assembly > UtpA module > assembly factor (UTP4/PCN)
Identifier: 17.1.3.2.1.2.1
Parent bin: Protein biosynthesis > ribosome biogenesis > small ribosomal subunit (SSU) > SSU processome > pre-40S ribosomal subunit nuclear assembly > UtpA module
